Pantothenate and CoA biosynthesis - Anseongella ginsenosidimutans
KEGG pathway agd00770
Organism: Anseongella ginsenosidimutans (Prokaryotes > Bacteria > Bacteroidota > Anseongella)
Derived from the reference map by orthology, which does not show that the pathway is active here.
Class: Metabolism > Metabolism of cofactors and vitamins

Coenzyme A biosynthesis, pantothenate => CoA (module M00120, complete in this genome)
1) Pantothenate => D-4'-Phosphopantothenate. ATP + Pantothenate <=> ADP + D-4'-Phosphopantothenate (R03018, EC 2.7.1.33). Catalysed by type III pantothenate kinase: FRZ59_06965.
2) D-4'-Phosphopantothenate => (R)-4'-Phosphopantothenoyl-L-cysteine. CTP + D-4'-Phosphopantothenate + L-Cysteine <=> CMP + Diphosphate + (R)-4'-Phosphopantothenoyl-L-cysteine (R04231, EC 6.3.2.5). Catalysed by phosphopantothenoylcysteine decarboxylase / phosphopantothenate---cysteine ligase: coaBC (FRZ59_17885).
3) (R)-4'-Phosphopantothenoyl-L-cysteine => Pantetheine 4'-phosphate. (R)-4'-Phosphopantothenoyl-L-cysteine <=> Pantetheine 4'-phosphate + CO2 (R03269, EC 4.1.1.36). Catalysed by phosphopantothenoylcysteine decarboxylase / phosphopantothenate---cysteine ligase: coaBC.
4) Pantetheine 4'-phosphate <=> Dephospho-CoA. ATP + Pantetheine 4'-phosphate <=> Diphosphate + Dephospho-CoA (R03035, EC 2.7.7.3). Catalysed by pantetheine-phosphate adenylyltransferase: coaD (FRZ59_12680).
5) Dephospho-CoA => CoA. ATP + Dephospho-CoA <=> ADP + CoA (R00130, EC 2.7.1.24). Catalysed by dephospho-CoA kinase: FRZ59_13115.

Pantothenate biosynthesis, valine/L-aspartate => pantothenate (module M00119, partly present)
1) L-Valine <=> 3-Methyl-2-oxobutanoic acid. L-Valine + 2-Oxoglutarate <=> 3-Methyl-2-oxobutanoic acid + L-Glutamate (R01214, EC 2.6.1.42). Catalysed by branched-chain amino acid aminotransferase: FRZ59_02435.
2) 3-Methyl-2-oxobutanoic acid => 2-Dehydropantoate. 5,10-Methylenetetrahydrofolate + 3-Methyl-2-oxobutanoic acid + H2O <=> Tetrahydrofolate + 2-Dehydropantoate (R01226, EC 2.1.2.11). Catalysed by 3-methyl-2-oxobutanoate hydroxymethyltransferase: panB (FRZ59_17455).
3) 2-Dehydropantoate <=> (R)-Pantoate. Reaction R02472. No gene is listed for this step.
4) New starting compound: L-Aspartate => beta-Alanine. L-Aspartate <=> beta-Alanine + CO2 (R00489, EC 4.1.1.11). Catalysed by aspartate 1-decarboxylase: FRZ59_02930.
5) (R)-Pantoate + beta-Alanine => Pantothenate. ATP + (R)-Pantoate + beta-Alanine <=> AMP + Diphosphate + Pantothenate (R02473, EC 6.3.2.1). Catalysed by pantoate--beta-alanine ligase: FRZ59_02935.

Further reactions
* CoA + Apo-[acyl-carrier protein] => Acyl-carrier protein + Adenosine 3',5'-bisphosphate. CoA + Apo-[acyl-carrier protein] <=> Adenosine 3',5'-bisphosphate + Acyl-carrier protein (R01625, EC 2.7.8.-). Catalysed by 4'-phosphopantetheinyl transferase: FRZ59_02605.
* Pyruvate => (S)-2-Acetolactate. (S)-2-Acetolactate + CO2 <=> 2 Pyruvate (R00226, EC 2.2.1.6). Catalysed by acetolactate synthase I/II/III large subunit: ilvB (FRZ59_12995); acetolactate synthase I/III small subunit: ilvN (FRZ59_13000).
* (S)-2-Acetolactate => (R)-2,3-Dihydroxy-3-methylbutanoate. (R)-2,3-Dihydroxy-3-methylbutanoate + NADP+ <=> (S)-2-Acetolactate + NADPH + H+ (R04439, EC 1.1.1.86). Catalysed by ketol-acid reductoisomerase: ilvC (FRZ59_13005).
* (R)-2,3-Dihydroxy-3-methylbutanoate => 3-Methyl-2-oxobutanoic acid. (R)-2,3-Dihydroxy-3-methylbutanoate <=> 3-Methyl-2-oxobutanoic acid + H2O (R04441, EC 4.2.1.9). Catalysed by dihydroxy-acid dehydratase: ilvD (FRZ59_01295).
* 3-Ureidopropionate => beta-Alanine. 3-Ureidopropionate + H2O <=> beta-Alanine + CO2 + Ammonia (R00905, EC 3.5.1.6). Catalysed by beta-ureidopropionase / N-carbamoyl-L-amino-acid hydrolase: FRZ59_10420.
* Pantetheine => Pantetheine 4'-phosphate. ATP + Pantetheine <=> ADP + Pantetheine 4'-phosphate (R02971, EC 2.7.1.33). Catalysed by type III pantothenate kinase: FRZ59_06965.
* N-((R)-Pantothenoyl)-L-cysteine => (R)-4'-Phosphopantothenoyl-L-cysteine. ATP + N-((R)-Pantothenoyl)-L-cysteine <=> ADP + (R)-4'-Phosphopantothenoyl-L-cysteine (R04391, EC 2.7.1.33). Catalysed by type III pantothenate kinase: FRZ59_06965.

Modules complete in this genome
* Valine/isoleucine biosynthesis, pyruvate => valine / 2-oxobutanoate => isoleucine (M00019)
* Coenzyme A biosynthesis, pantothenate => CoA (M00120)
